Organism: Catharus fuscescens. Proteins placed by automatic annotation (unreviewed entries).

Other members. Genes: Gk_0 (CATFUS_R11735, A0A7L2CWA5), Gk_1 (CATFUS_R05079, A0A7L2CXB5)

Pathway: glycerol degradation via glycerol kinase pathway (polyol metabolism) in Catharus fuscescens.
